Organism: Homo sapiens

Components:
NAP1L1 (Nucleosome assembly protein 1-like 1, UniProt P55209)
NAP1L4 (Nucleosome assembly protein 1-like 4, UniProt Q99733)

hu.MAP: huMAP3_04316.1
Evidence: machine learning method evidence used in automatic assertion (ECO:0008004)

Complex: Predicted complex NAP1L1-NAP1L4
Complex Portal accession: CPX-21514